D-Amino acid metabolism - Photorhabdus laumondii subsp. laumondii TTO1
KEGG pathway plu00470
Organism: Photorhabdus laumondii subsp. laumondii TTO1 (Prokaryotes > Bacteria > Enterobacteria > Photorhabdus)
Derived from the reference map by orthology, which does not show that the pathway is active here.
Class: Metabolism > Metabolism of other amino acids

Hydroxyproline degradation, trans-4-hydroxy-L-proline => 2-oxoglutarate (module M00948, complete in this genome)
1. Hydroxyproline <=> cis-4-Hydroxy-D-proline (R03296, EC 5.1.1.8). Catalysed by 4-hydroxyproline epimerase: unnamed protein product (plu2243).
2. cis-4-Hydroxy-D-proline => 1-Pyrroline-4-hydroxy-2-carboxylate. cis-4-Hydroxy-D-proline + Acceptor <=> 1-Pyrroline-4-hydroxy-2-carboxylate + Reduced acceptor (R11428, EC 1.5.99.-). Catalysed by D-hydroxyproline dehydrogenase subunit beta: unnamed protein product (plu2242); D-hydroxyproline dehydrogenase subunit alpha: unnamed protein product (plu2240); D-hydroxyproline dehydrogenase subunit gamma: unnamed protein product (plu2241).
3. 1-Pyrroline-4-hydroxy-2-carboxylate => 2,5-Dioxopentanoate. 1-Pyrroline-4-hydroxy-2-carboxylate + H2O <=> 2,5-Dioxopentanoate + Ammonia (R02280, EC 3.5.4.22). Catalysed by 1-pyrroline-4-hydroxy-2-carboxylate deaminase: unnamed protein product (plu2245).
4. 2,5-Dioxopentanoate => 2-Oxoglutarate. 2,5-Dioxopentanoate + NADP+ + H2O <=> 2-Oxoglutarate + NADPH + H+ (R00264, EC 1.2.1.26). Catalysed by 2,5-dioxopentanoate dehydrogenase: unnamed protein product (plu2246).

Further reactions
L-Alanine <=> D-Alanine (R00401, EC 5.1.1.1). Catalysed by alanine racemase: dadX (plu2560), alr (plu4358).
D-Alanine => D-Alanyl-D-alanine. ATP + 2 D-Alanine <=> ADP + Orthophosphate + D-Alanyl-D-alanine (R01150, EC 6.3.2.4). Catalysed by D-alanine-D-alanine ligase: ddl (plu3652).
D-Alanine => O-D-Alanyl-poly(ribitol phosphate). ATP + D-Alanine + Poly(ribitol phosphate) <=> AMP + Diphosphate + O-D-Alanyl-poly(ribitol phosphate) (R02718, EC 6.1.1.13). Catalysed by D-alanine--poly(phosphoribitol) ligase subunit 1: dltA (plu4384); D-alanine--poly(phosphoribitol) ligase subunit 2: dltC (plu4381).
D-Glutamine => D-Glutamate. D-Glutamine + H2O <=> D-Glutamate + Ammonia (R01579, EC 3.5.1.2). Catalysed by glutaminase: unnamed protein product (plu1172).
D-Glutamate => UDP-N-acetylmuramoyl-L-alanyl-D-glutamate. ATP + UDP-N-acetylmuramoyl-L-alanine + D-Glutamate <=> ADP + Orthophosphate + UDP-N-acetylmuramoyl-L-alanyl-D-glutamate (R02783, EC 6.3.2.9). Catalysed by UDP-N-acetylmuramoylalanine--D-glutamate ligase: murD (plu3656).
L-Glutamate <=> D-Glutamate (R00260, EC 5.1.1.3). Catalysed by glutamate racemase: murI (plu4734).
D-Serine <=> Pyruvate. D-Serine <=> Pyruvate + Ammonia (R00221, EC 4.3.1.18). Catalysed by D-serine dehydratase: dsdA (plu1970).
D-Phenylalanine => Phenylpyruvate. D-Phenylalanine + H2O + Quinone <=> Phenylpyruvate + Ammonia + Hydroquinone (R01374, EC 1.4.5.1). Catalysed by D-amino-acid dehydrogenase: dadA (plu2561).
LL-2,6-Diaminoheptanedioate <=> meso-2,6-Diaminoheptanedioate (R02735, EC 5.1.1.7). Catalysed by diaminopimelate epimerase: dapF (plu4640).
meso-2,6-Diaminoheptanedioate => L-Lysine. meso-2,6-Diaminoheptanedioate <=> L-Lysine + CO2 (R00451, EC 4.1.1.20). Catalysed by diaminopimelate decarboxylase: lysA (plu1191), unnamed protein product (plu0752).

Modules complete in this genome
Hydroxyproline degradation, trans-4-hydroxy-L-proline => 2-oxoglutarate (M00948)
